Organism: Pan troglodytes

Receptors in cell-cell communication lists:
ITGA4: listed by ConnectomeDB2025; inferred from the human pair; PMID 11724793
ITGB1: listed by ConnectomeDB2025; inferred from the human pair; PMID 11724793

Ligand: ADAM28